Organism: Solanum lycopersicum
Source: MapMan bin assignment (PLAZA 5.0)

Genes assigned to this bin (1):
- LOC101261518 (THO complex subunit 2)

MapMan bin: RNA processing > messenger ribonucleoparticle (mRNP) export > TREX/THO mRNP trafficking complex > THO subcomplex > component THOC2/Tho2
Identifier: 16.10.1.1.2
Parent bin: RNA processing > messenger ribonucleoparticle (mRNP) export > TREX/THO mRNP trafficking complex > THO subcomplex
